A KEGG organism pathway
Organism: Cohnella candida (Prokaryotes > Bacteria > Bacilli > Cohnella)
Projected from a reference pathway through KEGG orthologs, so not all of it need apply to this organism.

Genes
EAV92_11480: 3'-5' exonuclease [K02342; EC 2.7.7.7]
EAV92_02000: DNA polymerase III subunit alpha [K02337; EC 2.7.7.7]
EAV92_05210: PolC-type DNA polymerase III [K03763; EC 2.7.7.7]
dnaX (EAV92_20400): DNA polymerase III subunit gamma/tau [K02343; EC 2.7.7.7]
holB (EAV92_19660): DNA polymerase III subunit delta' [K02341; EC 2.7.7.7]
holA (EAV92_03475): DNA polymerase III subunit delta [K02340; EC 2.7.7.7]
dnaN (EAV92_19570): DNA polymerase III subunit beta [K02338; EC 2.7.7.7]
dnaB (EAV92_19400): replicative DNA helicase [K02314; EC 5.6.2.3]
EAV92_03750: DNA primase [K02316; EC 2.7.7.101]
ssb (EAV92_19465): single-stranded DNA-binding protein [K03111]
EAV92_21990: ribonuclease H [K03469; EC 3.1.26.4]
EAV92_04905: ribonuclease HII [K03470; EC 3.1.26.4]
polA (EAV92_02245): DNA polymerase I [K02335; EC 2.7.7.7]
ligA (EAV92_16875): NAD-dependent DNA ligase LigA [K01972; EC 6.5.1.2]

Name of this pathway: DNA replication - Cohnella candida
KEGG pathway coh03030
Class: Genetic Information Processing > Replication and repair
